A KEGG organism pathway
Organism: Oscillatoria nigro-viridis (Prokaryotes > Bacteria > Cyanobacteriota > Phormidium)
Derived from the reference map by orthology, which does not show that the pathway is active here.

Genes:
* Osc7112_4938: DNA mismatch repair protein MutS [K03555]
* Osc7112_2855: MutS2 protein [K07456]
* Osc7112_1328: DNA mismatch repair protein MutL [K03572]
* Osc7112_0963: ATP-dependent DNA helicase PcrA [K03657; EC 5.6.2.4]
* Osc7112_5576: UvrD/REP helicase [K03657; EC 5.6.2.4]
* Osc7112_2694: Exodeoxyribonuclease VII large subunit [K03601; EC 3.1.11.6]
* Osc7112_2693: Exodeoxyribonuclease VII small subunit [K03602; EC 3.1.11.6]
* Osc7112_1808: exonuclease RecJ [K07462; EC 3.1.-.-]
* Osc7112_2033: putative exonuclease, RecJ [K07462; EC 3.1.-.-]
* Osc7112_0188: single-strand binding protein [K03111]
* Osc7112_2930: DNA polymerase III, alpha subunit [K02337; EC 2.7.7.7]
* Osc7112_2932: nucleic acid binding OB-fold tRNA/helicase-type [K02337; EC 2.7.7.7]
* Osc7112_0002: DNA polymerase III, beta subunit [K02338; EC 2.7.7.7]
* Osc7112_6384: DNA polymerase III, beta subunit [K02338; EC 2.7.7.7]
* Osc7112_6563: DNA polymerase III, beta subunit [K02338; EC 2.7.7.7]
* Osc7112_6871: DNA polymerase III, beta subunit [K02338; EC 2.7.7.7]
* Osc7112_5788: DNA polymerase III, subunits gamma and tau [K02343; EC 2.7.7.7]
* Osc7112_6383: DNA polymerase III, subunits gamma and tau [K02343; EC 2.7.7.7]
* Osc7112_6564: DNA polymerase III, subunits gamma and tau [K02343; EC 2.7.7.7]
* Osc7112_6865: DNA polymerase III, subunits gamma and tau [K02343; EC 2.7.7.7]
* Osc7112_5358: DNA polymerase III, delta subunit [K02340; EC 2.7.7.7]
* Osc7112_6382: DNA polymerase III, delta subunit [K02340; EC 2.7.7.7]
* Osc7112_6565: DNA polymerase III, delta subunit [K02340; EC 2.7.7.7]
* Osc7112_0685: DNA polymerase III, delta prime subunit [K02341; EC 2.7.7.7]
* Osc7112_3108: DNA adenine methylase [K06223; EC 2.1.1.72]

This pathway is Mismatch repair - Oscillatoria nigro-viridis.
KEGG pathway oni03430
Class: Genetic Information Processing > Replication and repair

DNA mismatch repair (MMR) is a highly conserved biological pathway that plays a key role in maintaining genomic stability. MMR corrects DNA mismatches generated during DNA replication, thereby preventing mutations from becoming permanent in dividing cells. MMR also suppresses homologous recombination and was recently shown to play a role in DNA damage signaling. Defects in MMR are associated with genome-wide instability, predisposition to certain types of cancer including HNPCC, resistance to certain chemotherapeutic agents, and abnormalities in meiosis and sterility in mammalian systems. The Escherichia coli MMR pathway has been extensively studied and is well characterized. In E. coli, the mismatch-activated MutS-MutL-ATP complex licenses MutH to incise the nearest unmethylated GATC sequence. UvrD and an exonuclease generate a gap. This gap is filled by pol III and DNA ligase. The GATC sites are then methylated by Dam. Several human MMR proteins have been identified based on their homology to E. coli MMR proteins. These include human homologs of MutS and MutL. Although E. coli MutS and MutL proteins are homodimers, human MutS and MutL homologs are heterodimers. The role of hemimethylated dGATC sites as a signal for strand discrimination is not conserved from E. coli to human. Human MMR is presumed to be nick-directed in vivo, and is thought to discriminate daughter and template strands using a strand-specific nick.
